Fatty acid biosynthesis in Alkalilimnicola ehrlichii

Class: Lipid metabolism. Proteins placed by automatic annotation (unreviewed entries).

Member: enoyl-[acyl-carrier-protein] reductase (NADH) (EC 1.3.1.9). Genes: CAL65_00365 (A0A3E0X0Y5), CAL65_06740 (A0A3E0X1B2)
  a 2,3-saturated acyl-[ACP] + NAD(+) = a (2E)-enoyl-[ACP] + NADH + H(+) [RHEA:10240]
Member: beta-ketoacyl-[acyl-carrier-protein] synthase III (EC 2.3.1.180). Genes: fabH (CAL65_16795, A0A3E0WLV8)
  malonyl-[ACP] + acetyl-CoA + H(+) = 3-oxobutanoyl-[ACP] + CO2 + CoA [RHEA:12080]
Member: 3-hydroxyacyl-[acyl-carrier-protein] dehydratase (EC 4.2.1.59); trans-2-decenoyl-[acyl-carrier-protein] isomerase (EC 5.3.3.14). Genes: fabA (CAL65_04530, A0A3E0X094)
  a (3R)-hydroxyacyl-[ACP] = a (2E)-enoyl-[ACP] + H2O [RHEA:13097]
  (3R)-hydroxydecanoyl-[ACP] = (2E)-decenoyl-[ACP] + H2O [RHEA:41860]
  (2E)-decenoyl-[ACP] = (3Z)-decenoyl-[ACP] [RHEA:23568]
Member: 3-oxoacyl-[acyl-carrier-protein] reductase (EC 1.1.1.100). Genes: fabG (CAL65_16805, A0A3E0WN27)
  a (3R)-hydroxyacyl-[ACP] + NADP(+) = a 3-oxoacyl-[ACP] + NADPH + H(+) [RHEA:17397]
Other members. Genes: acpP (CAL65_16810, A0A3E0WLF5), CAL65_14625 (A0A3E0WRI6), CAL65_09350 (A0A3E0WXE8), CAL65_04040 (A0A3E0X1V8)
